Phospholipid metabolism in Tessaracoccus rhinocerotis

Class: Lipid metabolism. Proteins placed by automatic annotation (unreviewed entries).

Other members. Genes: pgsA (FOJ82_15570, A0A553JVX2), FOJ82_11810 (A0A553JXS7)
